A KEGG organism pathway
Organism: Gemmata obscuriglobus (Prokaryotes > Bacteria > Planctomycetota > Gemmata)
The steps and any description are KEGG's general ones. This genome's genes are matched to them by orthology.

## Reaction sequence 1
1) UDP-glucose <=> UDP-alpha-D-galactose (R00291, EC 5.1.3.2). Catalysed by UDP-glucose 4-epimerase: C1280_12745, galE (C1280_18315).
2) UDP-alpha-D-galactose <=> UDP-alpha-D-galactofuranose (R00505, EC 5.4.99.9). Catalysed by UDP-galactopyranose mutase: glf (C1280_05580).

## Reaction sequence 2 (genes listed for only part of it)
1) D-Galactose <=> alpha-D-Galactose (R10619, EC 5.1.3.3). Catalysed by aldose 1-epimerase: C1280_10070, C1280_30920.
2) alpha-D-Galactose => alpha-D-Galactose 1-phosphate. Reaction R01092. No gene is listed for this step.
3) alpha-D-Galactose 1-phosphate + UDP-glucose <=> UDP-alpha-D-galactose + D-Glucose 1-phosphate. UDP-glucose + alpha-D-Galactose 1-phosphate <=> D-Glucose 1-phosphate + UDP-alpha-D-galactose (R00955, EC 2.7.7.12). Catalysed by UDPglucose--hexose-1-phosphate uridylyltransferase: galT (C1280_10820).
4) UDP-alpha-D-galactose <=> UDP-glucose. Reaction R00291 (C1280_12745, galE), as in step 1 of reaction sequence 1.

## Further reactions
* D-Tagatose 6-phosphate <=> D-Tagatose 1,6-bisphosphate. D-Tagatose 6-phosphate + ATP <=> D-Tagatose 1,6-bisphosphate + ADP (R03236, EC 2.7.1.11). Catalysed by 6-phosphofructokinase 1: C1280_01450; ATP-dependent phosphofructokinase / diphosphate-dependent phosphofructokinase: C1280_21520.
* D-Tagatose 1,6-bisphosphate <=> Glycerone phosphate + D-Glyceraldehyde 3-phosphate (R01069, EC 4.1.2.40). Catalysed by tagatose 1,6-diphosphate aldolase: C1280_13630.
* D-Tagatose 6-phosphate <=> D-Tagatose 1,6-bisphosphate. CTP + D-Tagatose 6-phosphate <=> CDP + D-Tagatose 1,6-bisphosphate (R03237, EC 2.7.1.11). Catalysed by 6-phosphofructokinase 1: C1280_01450.
* D-Tagatose 6-phosphate <=> D-Tagatose 1,6-bisphosphate. UTP + D-Tagatose 6-phosphate <=> UDP + D-Tagatose 1,6-bisphosphate (R03238, EC 2.7.1.11). Catalysed by 6-phosphofructokinase 1: C1280_01450.
* D-Tagatose 6-phosphate <=> D-Tagatose 1,6-bisphosphate. ITP + D-Tagatose 6-phosphate <=> IDP + D-Tagatose 1,6-bisphosphate (R03239, EC 2.7.1.11). Catalysed by 6-phosphofructokinase 1: C1280_01450.
* alpha-D-Glucose <=> alpha-D-Glucose 6-phosphate. ATP + alpha-D-Glucose <=> ADP + alpha-D-Glucose 6-phosphate (R01786, EC 2.7.1.2). Catalysed by glucokinase: C1280_04410, C1280_04430, C1280_04445.
* D-Glucose 1-phosphate <=> UDP-glucose. UTP + D-Glucose 1-phosphate <=> Diphosphate + UDP-glucose (R00289, EC 2.7.7.9). Catalysed by UTP--glucose-1-phosphate uridylyltransferase: C1280_23075.
* D-Glucose 1-phosphate <=> alpha-D-Glucose 6-phosphate (R00959, EC 5.4.2.2). Catalysed by phosphoglucomutase: C1280_09445.

Name of this pathway: Galactose metabolism - Gemmata obscuriglobus
KEGG pathway gog00052
Class: Metabolism > Carbohydrate metabolism

## Modules complete in this genome
* UDP-Galf biosynthesis, UDP-Glc => UDP-Galf (M01004)
